TRNA-queuosine biosynthesis in Leptospira congkakensis

Class: tRNA modification. Proteins placed by automatic annotation (unreviewed entries).

Member: preQ1 synthase (EC 1.7.1.13). Genes: queF (EHQ69_11755, A0A4Z1AHN0)
  7-aminomethyl-7-carbaguanine + 2 NADP(+) = 7-cyano-7-carbaguanine + 2 NADPH + 3 H(+) [RHEA:13409]
Member: tRNA-guanosine(34) preQ1 transglycosylase (EC 2.4.2.29). Genes: tgt (EHQ69_01215, A0A4Z1A4V2)
  7-aminomethyl-7-carbaguanine + guanosine(34) in tRNA = 7-aminomethyl-7-carbaguanosine(34) in tRNA + guanine [RHEA:24104]
Member: S-adenosylmethionine:tRNA ribosyltransferase-isomerase (EC 2.4.99.17). Genes: queA (EHQ69_03210, A0A4Z1A9Z1)
  7-aminomethyl-7-carbaguanosine(34) in tRNA + S-adenosyl-L-methionine = epoxyqueuosine(34) in tRNA + adenine + L-methionine + 2 H(+) [RHEA:32155]
